Organism: Nicotiana tabacum. Proteins placed by automatic annotation (unreviewed entries).

Member: peptidylprolyl isomerase (EC 5.2.1.8). Genes: LOC107793942 (A0A1S4A5F1), LOC107801136 (A0A1S4AT93)
  [protein]-peptidylproline (omega=180) = [protein]-peptidylproline (omega=0) [RHEA:16237]
Other members. Genes: D0VEA4, UBA1 (P93393), SKP1 (Q68GS0), Q75VJ8, Q75VJ9, ACRE74 (Q84QD5), ACRE276 (Q84QD7), Q84TU4, ACRE132 (Q9FQZ7), A0A077DBM0, LOC107759158 (A0A1S3WXV0), LOC107759271 (A0A1S3WYE5), LOC107759309 (A0A1S3WYQ9), LOC107760073 (A0A1S3X0Y2), LOC107760165 (A0A1S3X100), LOC107760256 (A0A1S3X198), LOC107760592 (A0A1S3X380), LOC107761101 (A0A1S3X4V9), LOC107761414 (A0A1S3X5K6), LOC107761682 (A0A1S3X602), LOC107761828 (A0A1S3X6W2), LOC107761949 (A0A1S3X772), LOC107762163 (A0A1S3X7J3), LOC107762355 (A0A1S3X8S3), LOC107762367 (A0A1S3X8Y0), LOC107762512 (A0A1S3X9B1), LOC107762990 (A0A1S3XAN8), LOC107763137 (A0A1S3XAY6), LOC107763129 (A0A1S3XB65), LOC107763312 (A0A1S3XBG0), LOC107764019 (A0A1S3XDL0), LOC107764007 (A0A1S3XDU0), LOC107764234 (A0A1S3XEI5), LOC107764225 (A0A1S3XEL1), LOC107764301 (A0A1S3XEN8), LOC107764326 (A0A1S3XF23), LOC107764994 (A0A1S3XGN4), LOC107765395 (A0A1S3XI45), LOC107765470 (A0A1S3XI61), LOC107765475 (A0A1S3XI66), LOC107765499 (A0A1S3XIA4), LOC107765884 (A0A1S3XJH8), LOC107766035 (A0A1S3XJX5), LOC107766185 (A0A1S3XKG1), LOC107766203 (A0A1S3XLA2), LOC107766485 (A0A1S3XLQ8), LOC107766868 (A0A1S3XMT9), LOC107767143 (A0A1S3XNR3), LOC107766968 (A0A1S3XNZ4), LOC107767399 (A0A1S3XPL3), LOC107767232 (A0A1S3XPQ5), LOC107767565 (A0A1S3XQC9), LOC107768114 (A0A1S3XRY5), LOC107768176 (A0A1S3XS45), LOC107768668 (A0A1S3XTM8), LOC107768666 (A0A1S3XTU9), LOC107769337 (A0A1S3XVR4), LOC107769884 (A0A1S3XXF3), LOC107770570 (A0A1S3Y070), LOC107770643 (A0A1S3Y0G3), LOC107770923 (A0A1S3Y0J1), LOC107771375 (A0A1S3Y1W7), LOC107771456 (A0A1S3Y2E4), LOC107771476 (A0A1S3Y2G6), LOC107771749 (A0A1S3Y3G6), LOC107771754 (A0A1S3Y3H1), LOC107771865 (A0A1S3Y3S9), LOC107773142 (A0A1S3Y7Z7), LOC107773230 (A0A1S3Y862), LOC107773729 (A0A1S3Y9B7), LOC107773916 (A0A1S3YA11), LOC107773947 (A0A1S3YA21), LOC107774701 (A0A1S3YC31), LOC107774847 (A0A1S3YCM1), LOC107774889 (A0A1S3YCR9), LOC107774935 (A0A1S3YCZ5), LOC107774939 (A0A1S3YD80), LOC107775073 (A0A1S3YDE4), LOC107775142 (A0A1S3YDV1), LOC107775221 (A0A1S3YEI4), LOC107775246 (A0A1S3YEM4), LOC107775543 (A0A1S3YFH3), LOC107775661 (A0A1S3YFV1), LOC107775777 (A0A1S3YFZ2), LOC107776110 (A0A1S3YHB1), LOC107776283 (A0A1S3YHD8), LOC107776395 (A0A1S3YHR2), LOC107776364 (A0A1S3YIG8), LOC107776545 (A0A1S3YIL5), LOC107776983 (A0A1S3YK51), LOC107777586 (A0A1S3YLI5), LOC107777862 (A0A1S3YMJ6), LOC107778029 (A0A1S3YN58), LOC107777996 (A0A1S3YNS4), LOC107778247 (A0A1S3YPN2), LOC107778736 (A0A1S3YR48), LOC107778942 (A0A1S3YS32), LOC107779205 (A0A1S3YS71), LOC107779473 (A0A1S3YT70), LOC107779511 (A0A1S3YT80), LOC107779594 (A0A1S3YU86), LOC107779828 (A0A1S3YUV7), LOC107780092 (A0A1S3YVB9), LOC107780361 (A0A1S3YW49), LOC107780484 (A0A1S3YWT7), LOC107780529 (A0A1S3YWY1), LOC107781160 (A0A1S3YYY3), LOC107781270 (A0A1S3YZ93), LOC107781340 (A0A1S3YZJ2), LOC107781709 (A0A1S3Z0K9), LOC107781481 (A0A1S3Z0M3), LOC107781710 (A0A1S3Z0M5), LOC107782090 (A0A1S3Z1R2), LOC107782396 (A0A1S3Z325), LOC107782602 (A0A1S3Z3H9), LOC107782743 (A0A1S3Z3Z8), LOC107783102 (A0A1S3Z5D5), LOC107783068 (A0A1S3Z5N7), LOC107783380 (A0A1S3Z5T5), LOC107783409 (A0A1S3Z642), LOC107783434 (A0A1S3Z660), LOC107783607 (A0A1S3Z6G7), LOC107783469 (A0A1S3Z6U5), LOC107783945 (A0A1S3Z8C9), LOC107784733 (A0A1S3ZAI7), LOC107784817 (A0A1S3ZAP3), LOC107784870 (A0A1S3ZB23), LOC107785600 (A0A1S3ZDE6), LOC107785667 (A0A1S3ZDS9), LOC107785760 (A0A1S3ZDV0), LOC107786260 (A0A1S3ZFY7), LOC107786372 (A0A1S3ZGA5), LOC107786542 (A0A1S3ZGC8), LOC107786549 (A0A1S3ZGD3), LOC107786522 (A0A1S3ZGD7), LOC107786786 (A0A1S3ZH68), LOC107786787 (A0A1S3ZHC4), LOC107786948 (A0A1S3ZHP0), LOC107786952 (A0A1S3ZI00), LOC107787283 (A0A1S3ZIL7), LOC107787510 (A0A1S3ZJJ2), LOC107787589 (A0A1S3ZJX8), LOC107787896 (A0A1S3ZKD7), LOC107787925 (A0A1S3ZKH1), LOC107787798 (A0A1S3ZKQ3), LOC107787797 (A0A1S3ZKV9), LOC107788888 (A0A1S3ZNJ0), LOC107788924 (A0A1S3ZP45), LOC107788948 (A0A1S3ZP70), LOC107789029 (A0A1S3ZPH3), LOC107789225 (A0A1S3ZQG2), LOC107789690 (A0A1S3ZR77), LOC107789564 (A0A1S3ZR83), LOC107789974 (A0A1S3ZSR1), LOC107790085 (A0A1S3ZST7), LOC107790040 (A0A1S3ZSU8), LOC107790937 (A0A1S3ZVE5), LOC107790938 (A0A1S3ZVH2), LOC107790889 (A0A1S3ZVJ3), LOC107791007 (A0A1S3ZVT6), LOC107791103 (A0A1S3ZW42), LOC107791084 (A0A1S3ZW71), LOC107791118 (A0A1S3ZWA8), LOC107791534 (A0A1S3ZXP0), LOC107791648 (A0A1S3ZXQ4), LOC107791675 (A0A1S3ZY90), LOC107791734 (A0A1S3ZYG6), LOC107791756 (A0A1S3ZYK5), LOC107792239 (A0A1S3ZZZ2), LOC107792398 (A0A1S4A0G0), LOC107792626 (A0A1S4A174), LOC107792670 (A0A1S4A177), LOC107792920 (A0A1S4A1V5), LOC107793094 (A0A1S4A2N5), LOC107793416 (A0A1S4A3U9), LOC107793770 (A0A1S4A4X4), LOC107793857 (A0A1S4A564), LOC107794082 (A0A1S4A5U5), LOC107794237 (A0A1S4A6H3), LOC107794293 (A0A1S4A6N4), LOC107794374 (A0A1S4A6Z8), LOC107794587 (A0A1S4A7F4), LOC107794585 (A0A1S4A7K8), LOC107794853 (A0A1S4A8B7), LOC107794904 (A0A1S4A8I8), LOC107794971 (A0A1S4A8P6), LOC107794933 (A0A1S4A8R9), LOC107795111 (A0A1S4A959), LOC107795361 (A0A1S4AA53), LOC107795415 (A0A1S4AA67), LOC107795437 (A0A1S4AA93), LOC107795461 (A0A1S4AAI9), LOC107795757 (A0A1S4AB81), LOC107795966 (A0A1S4ABX9), LOC107796179 (A0A1S4ACS1), LOC107796369 (A0A1S4ADC5), LOC107796633 (A0A1S4AE02), LOC107796822 (A0A1S4AES9), LOC107796870 (A0A1S4AEY5), LOC107796899 (A0A1S4AEZ5), LOC107796953 (A0A1S4AF44), LOC107797003 (A0A1S4AF73), LOC107797039 (A0A1S4AFB4), LOC107797237 (A0A1S4AG47), LOC107797312 (A0A1S4AG66), LOC107797397 (A0A1S4AGM2), LOC107797581 (A0A1S4AH76), LOC107797697 (A0A1S4AI41), LOC107798581 (A0A1S4AKA3), LOC107798608 (A0A1S4AKH6), LOC107799013 (A0A1S4ALF4), LOC107799199 (A0A1S4AM99), LOC107799342 (A0A1S4AMN1), LOC107799393 (A0A1S4AMU5), LOC107799374 (A0A1S4AMV3), LOC107799514 (A0A1S4AN83), LOC107799631 (A0A1S4ANF6), LOC107800076 (A0A1S4APP7), LOC107799993 (A0A1S4APY3), LOC107800335 (A0A1S4AQF3), LOC107800916 (A0A1S4ASV4), LOC107801161 (A0A1S4AT67), LOC107801278 (A0A1S4ATQ0), LOC107801376 (A0A1S4AU22), LOC107801321 (A0A1S4AU53), LOC107801886 (A0A1S4AVS6), LOC107802490 (A0A1S4AY62), LOC107802688 (A0A1S4AYF6), LOC107803503 (A0A1S4B1B6), LOC107803557 (A0A1S4B1Q9), LOC107803669 (A0A1S4B247), LOC107803856 (A0A1S4B2H9), LOC107804475 (A0A1S4B4K6), LOC107804596 (A0A1S4B4Z7), LOC107804595 (A0A1S4B568), LOC107804597 (A0A1S4B5D4), LOC107804924 (A0A1S4B666), LOC107804967 (A0A1S4B6B8), LOC107805243 (A0A1S4B6Z8), LOC107805272 (A0A1S4B7A0), LOC107805356 (A0A1S4B7M3), LOC107805445 (A0A1S4B7Y2), LOC107805703 (A0A1S4B8K5), LOC107806152 (A0A1S4BA52), LOC107806158 (A0A1S4BA72), LOC107806662 (A0A1S4BBP3), LOC107806742 (A0A1S4BC00), LOC107806692 (A0A1S4BC38), LOC107806863 (A0A1S4BCS6), LOC107806892 (A0A1S4BCV7), LOC107807068 (A0A1S4BDA5), LOC107807474 (A0A1S4BEX0), LOC107807602 (A0A1S4BF01), LOC107808207 (A0A1S4BH32), LOC107808480 (A0A1S4BI00), LOC107808698 (A0A1S4BIL4), LOC107808699 (A0A1S4BIN0), LOC107809218 (A0A1S4BKD9), LOC107809630 (A0A1S4BLP2), LOC107810125 (A0A1S4BNA5), LOC107810203 (A0A1S4BNH1), LOC107810421 (A0A1S4BPB4), LOC107810525 (A0A1S4BPL2), LOC107810557 (A0A1S4BPM3), LOC107810964 (A0A1S4BR62), LOC107811193 (A0A1S4BRQ6), LOC107811202 (A0A1S4BRQ7), LOC107811310 (A0A1S4BS52), LOC107811368 (A0A1S4BSK0), LOC107811564 (A0A1S4BT86), LOC107811904 (A0A1S4BU25), LOC107812143 (A0A1S4BV09), LOC107812219 (A0A1S4BV53), LOC107812306 (A0A1S4BVE2), LOC107812361 (A0A1S4BVP6), LOC107812651 (A0A1S4BWQ1), LOC107812834 (A0A1S4BX59), LOC107812747 (A0A1S4BXA1), LOC107813417 (A0A1S4BZC2), LOC107813526 (A0A1S4BZG1), LOC107814686 (A0A1S4C3H5), LOC107815393 (A0A1S4C5G9), LOC107815411 (A0A1S4C5J2), LOC107815421 (A0A1S4C6D2), LOC107815714 (A0A1S4C6V9), LOC107816375 (A0A1S4C9D4), LOC107816961 (A0A1S4CAN1), LOC107816860 (A0A1S4CAV5), LOC107817133 (A0A1S4CB93), LOC107817204 (A0A1S4CBG1), LOC107817446 (A0A1S4CC97), LOC107817558 (A0A1S4CCF1), LOC107818035 (A0A1S4CDY8), LOC107818073 (A0A1S4CEC3), LOC107818063 (A0A1S4CED1), LOC107817941 (A0A1S4CED4), LOC107818399 (A0A1S4CFG8), LOC107818617 (A0A1S4CG45), LOC107818712 (A0A1S4CGI5), LOC107819038 (A0A1S4CHC7), LOC107819036 (A0A1S4CHF1), LOC107819064 (A0A1S4CHH4), LOC107819327 (A0A1S4CI89), LOC107819766 (A0A1S4CKG0), LOC107820345 (A0A1S4CLJ8), LOC107820450 (A0A1S4CMF1), LOC107820791 (A0A1S4CMZ6), LOC107820775 (A0A1S4CNI4), LOC107821096 (A0A1S4CP23), LOC107821079 (A0A1S4CPI1), LOC107821091 (A0A1S4CPJ0), LOC107821059 (A0A1S4CPP2), LOC107821187 (A0A1S4CPV4), LOC107821158 (A0A1S4CQ09), LOC107821688 (A0A1S4CR79), LOC107821833 (A0A1S4CRN9), LOC107821776 (A0A1S4CRR6), LOC107822272 (A0A1S4CSP2), LOC107822228 (A0A1S4CT01), LOC107822250 (A0A1S4CT11), LOC107823537 (A0A1S4CX20), LOC107823667 (A0A1S4CXF7), LOC107823670 (A0A1S4CXI2), LOC107823572 (A0A1S4CXJ1), LOC107823939 (A0A1S4CY93), LOC107824243 (A0A1S4CZ82), LOC107824322 (A0A1S4CZI9), LOC107824384 (A0A1S4CZN8), LOC107824931 (A0A1S4D1D5), LOC107825068 (A0A1S4D1Y5), LOC107825101 (A0A1S4D216), LOC107825211 (A0A1S4D271), LOC107825256 (A0A1S4D2M0), LOC107825750 (A0A1S4D407), LOC107825822 (A0A1S4D4F3), LOC107825788 (A0A1S4D4I8), LOC107826152 (A0A1S4D585), LOC107826096 (A0A1S4D5B9), LOC107826227 (A0A1S4D5L7), LOC107826592 (A0A1S4D6Q2), LOC107826680 (A0A1S4D744), LOC107827196 (A0A1S4D8S7), LOC107827254 (A0A1S4D8X4), LOC107827358 (A0A1S4D947), LOC107827464 (A0A1S4D9K2), LOC107827584 (A0A1S4D9X1), LOC107827966 (A0A1S4DB64), LOC107828113 (A0A1S4DBP4), LOC107828540 (A0A1S4DD33), LOC107828712 (A0A1S4DE03), LOC107829766 (A0A1S4DH95), LOC107829820 (A0A1S4DHC4), LOC107830235 (A0A1S4DIK8), LOC107830258 (A0A1S4DIM5), LOC107830262 (A0A1S4DIP3), LOC107830390 (A0A1S4DJ68), LOC107830865 (A0A1S4DKV4), LOC107831086 (A0A1S4DLL1), LOC107831287 (A0A1S4DMZ7), LOC107831560 (A0A1S4DN21), LOC107831406 (A0A1S4DNC2), LOC107831866 (A0A1S4DP04), LOC107831970 (A0A1S4DP94), LOC107832201 (A0A1S4DQ03), LOC107832249 (A0A1S4DQ52), LOC107832348 (A0A1S4DQF5), LOC107832420 (A0A1S4DQQ2), LOC107832513 (A0A1S4DR09), RNF217 (A0A7S5VKD6), LOC107799257 (A0ABD8EQC8), LOC107805205 (A0AC58RN45)

Pathway: protein ubiquitination (protein modification) in Nicotiana tabacum.
